CDP-diacylglycerol biosynthesis in Oryzomonas rubra

Class: Phospholipid metabolism. Proteins placed by automatic annotation (unreviewed entries).

Sub-pathway: CDP-diacylglycerol from sn-glycerol 3-phosphate
Step 2 of 3: 1-acylglycerol-3-phosphate O-acyltransferase (EC 2.3.1.51). Genes: ET418_13575 (A0A5A9XBK6)
  a 1-acyl-sn-glycero-3-phosphate + an acyl-CoA = a 1,2-diacyl-sn-glycero-3-phosphate + CoA [RHEA:19709]
Step 3 of 3: phosphatidate cytidylyltransferase (EC 2.7.7.41). Genes: ET418_05525 (A0A5A9XJK6)
  a 1,2-diacyl-sn-glycero-3-phosphate + CTP + H(+) = a CDP-1,2-diacyl-sn-glycerol + diphosphate [RHEA:16229]
